Plant polysaccharide degradation in Virgibacillus massiliensis Vm 5
Subsystem of AGORA2 Virgibacillus massiliensis Vm 5, a genome-scale metabolic model of Virgibacillus massiliensis Vm 5, version 2.01. It holds 4 reactions and 3 genes.

reaction | equation | compartment | EC | gene rule | PMID
arabinotriose arabinosidase | Arabinotriose + 2 H2O -> 3 L-arabinose | extracellular space | 3.2.1.55 | BN990_RS03310 or BN990_RS03330 | -
a-galactosidase (melibiose) | H2O + Melibiose -> D-Galactose + D-glucose | cytosol | 3.2.1.22 | BN990_RS13995 | -
a-galactosidase (stachyose) | H2O + Stachyose <-> D-Galactose + Raffinose | cytosol | 3.2.1.22 | BN990_RS13995 | -
Raffinose galactohydrolase | H2O + Raffinose -> D-Galactose + Sucrose | cytosol | 3.2.1.22 | BN990_RS13995 | -

Genes: BN990_RS03310, BN990_RS03330, BN990_RS13995